EMBL GEMs Aquimarina latercula DSM 2041: Membrane Metabolism
Organism: Aquimarina latercula DSM 2041
10 reactions and 1 gene.
The model file names no subsystems; reactions are grouped by the subsystem or pathway that their identifiers have in BiGG, VMH, KEGG or MetaCyc, so a group may be only a fragment of its pathway.

- 3 H+ + (S)-Methylmalonyl-CoA + 2 NADPH + Arachidic acid => CO2 + CoA + H2O + 2 NADP+ + Methyl behenic acid in the cytosol. FASm220, encoded by WP_027391151.1.
- 3 H+ + (S)-Methylmalonyl-CoA + 2 NADPH + Methyl behenic acid => CO2 + CoA + H2O + 2 NADP+ + Dimethyl lignoceric acid in the cytosol. FASm240, encoded by WP_027391151.1.
- 3 H+ + (S)-Methylmalonyl-CoA + 2 NADPH + Dimethyl lignoceric acid => CO2 + CoA + H2O + 2 NADP+ + Tri-methyl hexacosanoate in the cytosol. FASm260, encoded by WP_027391151.1.
- 3 H+ + (S)-Methylmalonyl-CoA + 2 NADPH + Tri-methyl hexacosanoate => CO2 + CoA + H2O + 2 NADP+ + Tetra-methyl octacosanoate in the cytosol. FASm280, encoded by WP_027391151.1.
- 2 H+ + 2 Tetra-methyl octacosanoate + Phthiocerol A => 2 H2O + Phthiocerol dimycocerosate A (Mtb) in the cytosol. PDIMAS, no gene assigned.
- 5 L Glutamyl L alanine => L-Alanine + 5-Oxoproline in the cytosol. GGLUCT2, no gene assigned.
- 14 H+ + 2 Malonyl-CoA + 2 (S)-Methylmalonyl-CoA + 10 NADPH + Eicosanoyl-ACP (n-C20:0) => 2 CO2 + 4 CoA + 5 H2O + 10 NADP+ + Phthiocerol precursor bound ACP in the cytosol. PREPTHS, no gene assigned.
- H2O + Phthiocerol precursor bound ACP => Acyl carrier protein + H+ + Phthiocerol precursor in the cytosol. PREPHACPH, no gene assigned.
- H+ + Phthiocerol precursor => CO2 + Phthiodolone in the cytosol. PHTHDLS, no gene assigned.
- S-Adenosyl-L-methionine + NADPH + Phthiodolone => S-Adenosyl-L-homocysteine + NADP+ + Phthiocerol A in the cytosol. PHTHS, no gene assigned.